Cellular processes

Organism: Theobroma cacao
Source: Plant Reactome R-TCA-2894886; GO: cellular process (GO:0009987)

Inferred computationally, by protein orthology, from the curated rice pathway; names of forms and residue numbers follow that pathway's proteins.

Contains the pathways:
- Cell cycle

Members (sub-pathways included) (58): TCM_000647, TCM_000690, TCM_001004, TCM_002873, TCM_002951, TCM_003529, TCM_004783, TCM_004805, TCM_005313, TCM_005965, TCM_006631, TCM_006817, TCM_007118, TCM_008656, TCM_010223, TCM_010761, TCM_011759, TCM_012560, TCM_013360, TCM_013992, TCM_014274, TCM_016193, TCM_021388, TCM_021956, TCM_021969, TCM_022240, TCM_022614, TCM_022853, TCM_024253, TCM_024908, TCM_025562, TCM_025837, TCM_026625, TCM_026856, TCM_028286, TCM_029512, TCM_030969, TCM_032013, TCM_033764, TCM_034479, TCM_035158, TCM_035170, TCM_035177, TCM_035208, TCM_036766, TCM_036807, TCM_039204, TCM_040678, TCM_041291, TCM_041648, TCM_041691, TCM_042160, TCM_042345, TCM_042506, TCM_042758, TCM_044415, TCM_044781, TCM_047088